Organism: Roseateles aquatilis. Proteins placed by automatic annotation (unreviewed entries).

Member: apolipoprotein N-acyltransferase (EC 2.3.1.269). Genes: lnt (CDN99_19170, A0A246J2L7)
  N-terminal S-1,2-diacyl-sn-glyceryl-L-cysteinyl-[lipoprotein] + a glycerophospholipid = N-acyl-S-1,2-diacyl-sn-glyceryl-L-cysteinyl-[lipoprotein] + a 2-acyl-sn-glycero-3-phospholipid + H(+) [RHEA:48228]

Pathway: lipoprotein biosynthesis (N-acyl transfer) (protein modification) in Roseateles aquatilis.
